GDP-alpha-D-mannose biosynthesis in Marinobacter adhaerens HP15

Class: Nucleotide-sugar biosynthesis. Proteins placed by automatic annotation (unreviewed entries).

Sub-pathway: GDP-alpha-D-mannose from alpha-D-mannose 1-phosphate (GTP route)
Step 1 of 1: mannose-1-phosphate guanylyltransferase (EC 2.7.7.13); mannose-6-phosphate isomerase (EC 5.3.1.8). Genes: HP15_444 (E4PMT0)
  alpha-D-mannose 1-phosphate + GTP + H(+) = GDP-alpha-D-mannose + diphosphate [RHEA:15229]
  D-mannose 6-phosphate = D-fructose 6-phosphate [RHEA:12356]
